A KEGG organism pathway
Organism: Entomospira culicis (Prokaryotes > Bacteria > Spirochaetota > Entomospira)
The steps and any description are KEGG's general ones. This genome's genes are matched to them by orthology.
Only part of this genome's gene assignments is listed here.

Reactions
  L-Alanine <=> D-Alanine (R00401, EC 5.1.1.1). Catalysed by alanine racemase: alr (PVA46_06565).
  D-Glutamate => UDP-N-acetylmuramoyl-L-alanyl-D-glutamate. ATP + UDP-N-acetylmuramoyl-L-alanine + D-Glutamate <=> ADP + Orthophosphate + UDP-N-acetylmuramoyl-L-alanyl-D-glutamate (R02783, EC 6.3.2.9). Catalysed by UDP-N-acetylmuramoylalanine--D-glutamate ligase: murD (PVA46_04915).

The pathway described above: D-Amino acid metabolism - Entomospira culicis
KEGG pathway ecul00470
Class: Metabolism > Metabolism of other amino acids
